Lipoprotein biosynthesis (diacylglyceryl transfer) in Gillisia limnaea DSM 15749

Class: Protein modification. Proteins placed by automatic annotation (unreviewed entries).

Member: phosphatidylglycerol--prolipoprotein diacylglyceryl transferase (EC 2.5.1.145). Genes: lgt (Gilli_0003, H2BQJ8), lgt (Gilli_1532, H2BY87)
  L-cysteinyl-[prolipoprotein] + a 1,2-diacyl-sn-glycero-3-phospho-(1'-sn-glycerol) = an S-1,2-diacyl-sn-glyceryl-L-cysteinyl-[prolipoprotein] + sn-glycerol 1-phosphate + H(+) [RHEA:56712]
